Organism: Grallaria varia. Proteins placed by automatic annotation (unreviewed entries).

Sub-pathway: L-asparagine from L-aspartate (L-Gln route)
Step 1 of 1: asparagine synthase (glutamine-hydrolyzing) (EC 6.3.5.4). Genes: Asns (GRAVAR_R12873, A0A7K8ZF08)
  L-aspartate + L-glutamine + ATP + H2O = L-asparagine + L-glutamate + AMP + diphosphate + H(+) [RHEA:12228]

Pathway: L-asparagine biosynthesis (amino-acid biosynthesis) in Grallaria varia.
